MapMan bin: Vesicle trafficking > ER export trafficking > Coat protein II (COPII) coatomer machinery > coat protein complex
Species: Erigeron canadensis
Database: MapMan bin assignment (PLAZA 5.0)
Identifier: 22.1.1.1
Parent bin: Vesicle trafficking > ER export trafficking > Coat protein II (COPII) coatomer machinery
Child terms with annotated genes: Vesicle trafficking > ER export trafficking > Coat protein II (COPII) coatomer machinery > coat protein complex > scaffolding component Sec13 (2); Vesicle trafficking > ER export trafficking > Coat protein II (COPII) coatomer machinery > coat protein complex > scaffolding component Sec31 (3); Vesicle trafficking > ER export trafficking > Coat protein II (COPII) coatomer machinery > coat protein complex > Sec23/24 cargo adaptor subcomplex (8)

Vesicle trafficking > ER export trafficking > Coat protein II (COPII) coatomer machinery > coat protein complex > scaffolding component Sec13 (2):
ECA248G0849, ECA233G1051

Vesicle trafficking > ER export trafficking > Coat protein II (COPII) coatomer machinery > coat protein complex > scaffolding component Sec31 (3):
- ECA236G3334
- ECA234G3788
- ECA248G1610

Vesicle trafficking > ER export trafficking > Coat protein II (COPII) coatomer machinery > coat protein complex > Sec23/24 cargo adaptor subcomplex (8):
- ECA233G1119
- ECA233G5196
- ECA234G0611
- ECA234G4537
- ECA236G2488
- ECA236G2831
- ECA248G1551
- ECA248G3342
